Transport, Outer Membrane Porin in Thermanaeromonas toyohensis ToBE
Subsystem of EMBL GEMs Thermanaeromonas toyohensis ToBE, a genome-scale metabolic model of Thermanaeromonas toyohensis ToBE. It holds 70 reactions and 1 gene.
The model file names no subsystems; reactions are grouped by the subsystem or pathway that their identifiers have in BiGG, VMH, KEGG or MetaCyc, so a group may be only a fragment of its pathway.

- 2',3'-Cyclic AMP [extracellular space] <-> 2',3'-Cyclic AMP [periplasm]. 23cAMP transport via diffusion (extracellular to periplasm), no gene assigned.
- 2',3'-Cyclic CMP [extracellular space] <-> 2',3'-Cyclic CMP [periplasm]. 23cCMP transport via diffusion (extracellular to periplasm), no gene assigned.
- 2',3'-Cyclic GMP [extracellular space] <-> 2',3'-Cyclic GMP [periplasm]. 23cGMP transport via diffusion (extracellular to periplasm), no gene assigned.
- 2',3'-Cyclic UMP [extracellular space] <-> 2',3'-Cyclic UMP [periplasm]. 23cUMP transport via diffusion (extracellular to periplasm), no gene assigned.
- L-alanine-D-glutamate-meso-2,6-diaminoheptanedioate [extracellular space] <-> L-alanine-D-glutamate-meso-2,6-diaminoheptanedioate [periplasm]. LalaDgluMdap (tripeptide) transport via diffusion (extracellular to periplasm), no gene assigned.
- N-Acetyl-D-glucosamine [extracellular space] <-> N-Acetyl-D-glucosamine [periplasm]. N-Acetyl-D-glucosamine transport via diffusion (extracellular to periplasm), no gene assigned.
- Acetate [extracellular space] <-> Acetate [periplasm]. Acetate transport via diffusion (extracellular to periplasm), encoded by WP_084663680.1.
- Adenine [extracellular space] <-> Adenine [periplasm]. Adenine transport via diffusion (extracellular to periplasm), no gene assigned.
- N-Acetyl-D-glucosamine(anhydrous)N-Acetylmuramic acid [extracellular space] <-> N-Acetyl-D-glucosamine(anhydrous)N-Acetylmuramic acid [periplasm]. GlcNAc-anhMurNAc transport via diffusion (extracellular to periplasm), no gene assigned.
- L-Arginine [extracellular space] <-> L-Arginine [periplasm]. L-arginine transport via diffusion (extracellular to periplasm), no gene assigned.
- Arsenite [extracellular space] <-> Arsenite [periplasm]. Arsenite transport via diffusion (extracellular to periplasm), no gene assigned.
- Butanesulfonate [extracellular space] <-> Butanesulfonate [periplasm]. Butanesulfonate transport via diffusion (extracellular to periplasm), encoded by WP_084663680.1.
- Butyrate (n-C4:0) [extracellular space] <-> Butyrate (n-C4:0) [periplasm]. Butyrate transport via diffusion (extracellular to periplasm), encoded by WP_084663680.1.
- Calcium [extracellular space] <-> Calcium [periplasm]. Calcium (Ca+2) transport via diffusion (extracellular to periplasm) (EC 3.6.3.8), encoded by WP_084663680.1.
- Citrate [extracellular space] <-> Citrate [periplasm]. Citrate transport via diffusion (extracellular to periplasm), no gene assigned.
- Chloride [extracellular space] <-> Chloride [periplasm]. Chloride (Cl-1) transport via diffusion (extracellular to periplasm), encoded by WP_084663680.1.
- CO2 [extracellular space] <-> CO2 [periplasm]. CO2 transport via diffusion (extracellular to periplasm), encoded by WP_084663680.1.
- Co2+ [extracellular space] <-> Co2+ [periplasm]. Cobalt (Co+2) transport via diffusion (extracellular to periplasm), encoded by WP_084663680.1.
- Cu2+ [extracellular space] <-> Cu2+ [periplasm]. Copper (Cu+2) transport via diffusion (extracellular to periplasm), encoded by WP_084663680.1.
- 2-Dehydro-3-deoxy-D-gluconate [extracellular space] <-> 2-Dehydro-3-deoxy-D-gluconate [periplasm]. 2-dehydro-3-deoxy-D-gluconate transport via diffusion (extracellular to periplasm), no gene assigned.
- D-Lactate [extracellular space] <-> D-Lactate [periplasm]. D-lactate transport via diffusion (extracellular to periplasm), no gene assigned.
- Ethanesulfonate [extracellular space] <-> Ethanesulfonate [periplasm]. Ethanesulfonate transport via diffusion (extracellular to periplasm), encoded by WP_084663680.1.
- Ethanol [extracellular space] <-> Ethanol [periplasm]. Ethanol transport via diffusion (extracellular to periplasm), encoded by WP_084663680.1.
- Fe2+ [extracellular space] <-> Fe2+ [periplasm]. Iron (II) transport via diffusion (extracellular to periplasm), encoded by WP_084663680.1.
- Fe3+ [extracellular space] <-> Fe3+ [periplasm]. Iron (III) transport via diffusion (extracellular to periplasm), encoded by WP_084663680.1.
- Formate [extracellular space] <-> Formate [periplasm]. Formate transport via diffusion (extracellular to periplasm), encoded by WP_084663680.1.
- Sn-Glycero-3-phosphoethanolamine [extracellular space] <-> Sn-Glycero-3-phosphoethanolamine [periplasm]. Glycero-3-phosphoethanolamine transport via diffusion (extracellular to periplasm), no gene assigned.
- L-Galactonate [extracellular space] <-> L-Galactonate [periplasm]. L-galactonate transport via diffusion (extracellular to periplasm), no gene assigned.
- D-Glucose [extracellular space] <-> D-Glucose [periplasm]. Glucose transport via diffusion (extracellular to periplasm), no gene assigned.
- D-Glucuronate [extracellular space] <-> D-Glucuronate [periplasm]. D-glucuronat transport via diffusion (extracellular to periplasm), encoded by WP_084663680.1.
- Glycerol 3-phosphate [extracellular space] <-> Glycerol 3-phosphate [periplasm]. Glycerol-3-phosphate transport via diffusion (extracellular to periplasm), no gene assigned.
- Glycerol [extracellular space] <-> Glycerol [periplasm]. Glycerol transport via diffusion (extracellular to periplasm), encoded by WP_084663680.1.
- H2O [extracellular space] <-> H2O [periplasm]. H2O transport via diffusion (extracellular to periplasm), encoded by WP_084663680.1 (can also be spontaneous).
- Hydrogen sulfide [extracellular space] <-> Hydrogen sulfide [periplasm]. H2s transport via diffusion (extracellular to periplasm), no gene assigned.
- H2 [extracellular space] <-> H2 [periplasm]. Hydrogen transport via diffusion (extracellular to periplasm), encoded by WP_084663680.1.
- 3-(3-hydroxy-phenyl)propionate [extracellular space] <-> 3-(3-hydroxy-phenyl)propionate [periplasm]. 3-(3-hydroxyphenyl)propionate transport via diffusion (extracellular to periplasm), no gene assigned.
- H+ [extracellular space] <-> H+ [periplasm]. Proton transport via diffusion (extracellular to periplasm), encoded by WP_084663680.1.
- Hypoxanthine [extracellular space] <-> Hypoxanthine [periplasm]. Hypoxanthine transport via diffusion (extracellular to periplasm), encoded by WP_084663680.1.
- L-Isoleucine [extracellular space] <-> L-Isoleucine [periplasm]. L-isoleucine transport via diffusion (extracellular to periplasm), encoded by WP_084663680.1.
- Isethionic acid [extracellular space] <-> Isethionic acid [periplasm]. Isethionate transport via diffusion (extracellular to periplasm), encoded by WP_084663680.1.
- Potassium [extracellular space] <-> Potassium [periplasm]. Potassium transport via diffusion (extracellular to periplasm), encoded by WP_084663680.1.
- L-Leucine [extracellular space] <-> L-Leucine [periplasm]. L-leucine transport via diffusion (extracellular to periplasm), encoded by WP_084663680.1.
- L-Lactate [extracellular space] <-> L-Lactate [periplasm]. L-lactate transport via diffusion (extracellular to periplasm), no gene assigned.
- L-Lysine [extracellular space] <-> L-Lysine [periplasm]. L-lysine transport via diffusion (extracellular to periplasm), encoded by WP_084663680.1.
- Methanol [extracellular space] <-> Methanol [periplasm]. Methanol transport via diffusion (extracellular to periplasm), encoded by WP_084663680.1.
- Magnesium [extracellular space] <-> Magnesium [periplasm]. Magnesium (Mg+2) transport via diffusion (extracellular to periplasm), encoded by WP_084663680.1.
- Mn2+ [extracellular space] <-> Mn2+ [periplasm]. Manganese (Mn+2) transport via diffusion (extracellular to periplasm), encoded by WP_084663680.1.
- Molybdate [extracellular space] <-> Molybdate [periplasm]. Molybdate transport via diffusion (extracellular to periplasm), encoded by WP_084663680.1.
- Methanesulfonate [extracellular space] <-> Methanesulfonate [periplasm]. Methanesulfonate transport via diffusion (extracellular to periplasm), encoded by WP_084663680.1.
- Sodium [extracellular space] <-> Sodium [periplasm]. Sodium transport via diffusion (extracellular to periplasm), encoded by WP_084663680.1.
- Ammonium [extracellular space] <-> Ammonium [periplasm]. Ammonia transport via diffusion (extracellular to periplasm), encoded by WP_084663680.1 (can also be spontaneous).
- Nickel [extracellular space] <-> Nickel [periplasm]. Nickel transport via diffusion (extracellular to periplasm), encoded by WP_084663680.1.
- Nitrite [extracellular space] <-> Nitrite [periplasm]. Nitrite transport via diffusion (extracellular to periplasm), encoded by WP_084663680.1.
- Nitrate [extracellular space] <-> Nitrate [periplasm]. Nitrate transport via diffusion (extracellular to periplasm), encoded by WP_084663680.1.
- Ornithine [extracellular space] <-> Ornithine [periplasm]. Ornithine transport via diffusion (extracellular to periplasm), no gene assigned.
- Phosphate [extracellular space] <-> Phosphate [periplasm]. Phosphate transport via diffusion (extracellular to periplasm), encoded by WP_084663680.1.
- Propionate (n-C3:0) [extracellular space] <-> Propionate (n-C3:0) [periplasm]. Propionate transport via diffusion, encoded by WP_084663680.1.
- Pyruvate [extracellular space] <-> Pyruvate [periplasm]. Pyruvate transport via diffusion (extracellular to periplasm), encoded by WP_084663680.1.
- D-Ribose [extracellular space] <-> D-Ribose [periplasm]. Ribose transport via diffusion (extracellular to periplasm), no gene assigned.
- Sulfite [extracellular space] <-> Sulfite [periplasm]. Sulfite transport via diffusion (extracellular to periplasm), encoded by WP_084663680.1.
- Sulfate [extracellular space] <-> Sulfate [periplasm]. Sulfate transport via diffusion (extracellular to periplasm), encoded by WP_084663680.1.
- Sulfoacetate [extracellular space] <-> Sulfoacetate [periplasm]. Sulfoaceate transport via diffusion (extracellular to periplasm), encoded by WP_084663680.1.
- L-tartrate [extracellular space] <-> L-tartrate [periplasm]. Tartrate transport via diffusion (extracellular to periplasm), no gene assigned.
- Thiosulfate [extracellular space] <-> Thiosulfate [periplasm]. Thiosulfate transport via diffusion (extracellular to periplasm), encoded by WP_084663680.1.
- UDP-D-glucuronate [extracellular space] <-> UDP-D-glucuronate [periplasm]. UDP-D-glucuronate transport via diffusion (extracellular to periplasm), no gene assigned.
- Uracil [extracellular space] <-> Uracil [periplasm]. Uracil transport via diffusion (extracellular to periplasm), no gene assigned.
- L-Valine [extracellular space] <-> L-Valine [periplasm]. L-valine transport via diffusion (extracellular to periplasm), encoded by WP_084663680.1.
- Xanthine [extracellular space] <-> Xanthine [periplasm]. Xanthine transport via diffusion (extracellular to periplasm), no gene assigned.
- D-Xylose [extracellular space] <-> D-Xylose [periplasm]. D-xylose transport via diffusion (extracellular to periplasm), no gene assigned.
- Zinc [extracellular space] <-> Zinc [periplasm]. Zinc (Zn+2) transport via diffusion (extracellular to periplasm), encoded by WP_084663680.1.